UDP-α-D-galactose biosynthesis

Organism: Cannabis sativa Purple Kush
Source: Csativa_pkCyc enzyme list, placed on PMN pathways by enzyme name (computationally predicted pathway/genome database)

Steps:
1. UDP-α-D-glucose <=> UDP-α-D-galactose (EC 5.1.3.2; UDPGLUCEPIM-RXN)
   enzyme: UDP-glucose 4-epimerase, encoded by PK02973.1, PK14895.1, PK02854.1, PK25200.1, PK07692.1, PK07983.1

Genes (6): PK02973.1, PK14895.1, PK02854.1, PK25200.1, PK07692.1, PK07983.1

Identifier: PWY-7344
Synonyms: UDP-D-galactose biosynthesis
Pathway class: UDP-sugar Biosynthesis
Linked pathways: UDP-α-D-glucose -> UDP-α-D-glucose biosynthesis I
Evidence in the reference record: experimental

Summary (from the reference record of this pathway):
UDP-α-D-galactose is the activated form of D-galactopyranose. While it is often produced as an intermediate of galactose catabolism (see D-galactose degradation I (Leloir pathway)), this nucleotide sugar is also involved in the production of many types of polysaccharides, glycans, and glycoconjugates in both prokaryotes and eukaryotes. In prokaryotes, UDP-α-D-galactose is a common precursor for O-antigens and S-layer polysaccharides (see superpathway of UDP-glucose-derived O-antigen building blocks biosynthesis), protein glycosylation (see for example protein O-glycosylation (bacterial)) and cell wall polymers (see mycolyl-arabinogalactan-peptidoglycan complex biosynthesis). A few examples for eukaryotic polysaccharides whose biosynthesis requires UDP-α-D-galactose include xyloglucans (xyloglucan biosynthesis), glycolipids (galactolipid biosynthesis I), glycosaminoglycans (glycosaminoglycan-protein linkage region biosynthesis), glycoalkaloids (α-solanine/α-chaconine biosynthesis), fagopyritols (A series fagopyritols biosynthesis) and saponins (soybean saponin I biosynthesis).
